Carbohydrate-active enzymes of one genome, by CAZy family (locus or protein name [GenBank protein]).
Glycoside Hydrolases (GH) in 38 proteins; GlycosylTransferases (GT) in 29 proteins; Carbohydrate Esterases (CE) in 8 proteins; Carbohydrate-Binding Modules (CBM) in 8 proteins

GH1
  JW813_07810 [UZP04902.1]
GH4
  JW813_07495 [UZP04844.1]
GH13
  JW813_01465 [UZP03720.1]
  JW813_00575 [UZP03562.1]
  JW813_10245 [UZP02105.1]
  JW813_09500 (TreC) [UZP01973.1]
  JW813_17195 [UZP03400.1]
  JW813_10535 [UZP02159.1]
  JW813_11400 [UZP02323.1]
GH18+GH18+CBM5+CBM5
  JW813_12785 [UZP02589.1]
GH20
  JW813_07275 [UZP04801.1]
GH23
  JW813_01875 [UZP03797.1]
  JW813_12670 [UZP02567.1]
GH24
  JW813_14200 [UZP02848.1]
  JW813_16765 [UZP03339.1]
  JW813_09370 [UZP01948.1]
GH25
  JW813_11045 [UZP02255.1]
  JW813_05190 [UZP04403.1]
  JW813_04395 [UZP04246.1]
  JW813_14765 [UZP02960.1]
GH32
  JW813_16650 [UZP03316.1]
GH77
  JW813_04435 (MalQ) [UZP04254.1]
GH126
  JW813_12665 [UZP02566.1]
GH130
  JW813_10260 [UZP02107.1]
GH170
  JW813_07755 [UZP05126.1]
GH190
  JW813_00305 [UZP03508.1]
  JW813_15205 [UZP03046.1]
GHnc
  JW813_15395 [UZP03084.1]
  JW813_07780 [UZP04896.1]
  JW813_03255 [UZP04027.1]
  JW813_15400 [UZP03085.1]
  JW813_12910 [UZP02608.1]
  JW813_12750 [UZP02583.1]
GT2
  JW813_15575 [UZP03120.1]
  JW813_15325 [UZP03070.1]
  JW813_15315 [UZP03068.1]
  JW813_03610 [UZP04094.1]
  JW813_03805 [UZP04133.1]
  JW813_08655 [UZP05059.1]
  JW813_15645 [UZP03134.1]
  JW813_12110 [UZP02459.1]
GT4
  JW813_02165 [UZP03830.1]
  JW813_02185 [UZP03834.1]
  JW813_15290 [UZP03063.1]
  JW813_11850 [UZP02407.1]
  JW813_15295 [UZP03064.1]
GT5
  JW813_16420 (GlgA) [UZP03277.1]
GT26
  JW813_11865 [UZP02410.1]
GT28
  JW813_02255 [UZP03848.1]
  JW813_03650 [UZP04102.1]
GT35
  JW813_16415 [UZP03276.1]
  JW813_04440 [UZP04255.1]
GT51
  JW813_04550 [UZP04277.1]
GT84+GH189+GH94
  JW813_10045 [UZP02073.1]
GT108
  JW813_10250 [UZP05137.1]
GT119
  JW813_16085 [UZP05165.1]
  JW813_11765 (SpovE) [UZP02391.1]
  JW813_02705 (RodA) [UZP03925.1]
GT121
  JW813_11845 [UZP02406.1]
GTnc
  JW813_11855 [UZP02408.1]
  JW813_03860 (PseG) [UZP04144.1]
  JW813_02305 (WecB) [UZP03857.1]
CE4
  JW813_02080 [UZP03813.1]
  JW813_11835 (PdaA) [UZP02404.1]
  JW813_12065 [UZP02450.1]
  JW813_07845 [UZP04908.1]
  JW813_12465 [UZP02529.1]
  JW813_03510 [UZP04075.1]
CE9
  JW813_03290 (NagA) [UZP04034.1]
  JW813_15080 (NagA) [UZP03021.1]
CBM34+GH13
  JW813_16410 [UZP03275.1]
CBM48+GH13
  JW813_14340 (PulA) [UZP02876.1]
  JW813_16425 (GlgB) [UZP03278.1]
CBM50
  JW813_04340 [UZP04236.1]
  JW813_13590 [UZP02731.1]
  JW813_13155 [UZP02652.1]
  JW813_02205 [UZP03838.1]

The entry described above is Clostridium botulinum ZJK-3.